Terpenoid backbone biosynthesis - Vibrio neocaledonicus
KEGG pathway vnl00900
Organism: Vibrio neocaledonicus (Prokaryotes > Bacteria > other Gammaproteobacteria > Vibrio)
The steps and any description are KEGG's general ones. This genome's genes are matched to them by orthology.
Class: Metabolism > Metabolism of terpenoids and polyketides

Terpenoids, also known as isoprenoids, are a large class of natural products consisting of isoprene (C5) units. There are two biosynthetic pathways, the mevalonate pathway and the non-mevalonate pathway or the MEP/DOXP pathway, for the terpenoid building blocks: isopentenyl diphosphate (IPP) and dimethylallyl diphosphate (DMAPP). The action of prenyltransferases then generates higher-order building blocks: geranyl diphosphate (GPP), farsenyl diphosphate (FPP), and geranylgeranyl diphosphate (GGPP), which are the precursors of monoterpenoids (C10), sesquiterpenoids (C15), and diterpenoids (C20), respectively. Condensation of these building blocks gives rise to the precursors of sterols (C30) and carotenoids (C40). The MEP/DOXP pathway is absent in higher animals and fungi, but in green plants the MEP/DOXP and mevalonate pathways co-exist in separate cellular compartments. The MEP/DOXP pathway, operating in the plastids, is responsible for the formation of essential oil monoterpenes and linalyl acetate, some sesquiterpenes, diterpenes, and carotenoids and phytol. The mevalonate pathway, operating in the cytosol, gives rise to triterpenes, sterols, and most sesquiterpenes.

C5 isoprenoid biosynthesis, non-mevalonate pathway (module M00096, complete in this genome)
1) D-Glyceraldehyde 3-phosphate + Pyruvate <=> 1-Deoxy-D-xylulose 5-phosphate. Pyruvate + D-Glyceraldehyde 3-phosphate <=> 1-Deoxy-D-xylulose 5-phosphate + CO2 (R05636, EC 2.2.1.7). Catalysed by 1-deoxy-D-xylulose-5-phosphate synthase: D3H41_03445.
2) 1-Deoxy-D-xylulose 5-phosphate => 2-C-Methyl-D-erythritol 4-phosphate. 2-C-Methyl-D-erythritol 4-phosphate + NADP+ <=> 1-Deoxy-D-xylulose 5-phosphate + NADPH + H+ (R05688, EC 1.1.1.267). Catalysed by 1-deoxy-D-xylulose-5-phosphate reductoisomerase: D3H41_12560.
3) 2-C-Methyl-D-erythritol 4-phosphate => 4-(Cytidine 5'-diphospho)-2-C-methyl-D-erythritol. 2-C-Methyl-D-erythritol 4-phosphate + CTP <=> 4-(Cytidine 5'-diphospho)-2-C-methyl-D-erythritol + Diphosphate (R05633, EC 2.7.7.60). Catalysed by 2-C-methyl-D-erythritol 4-phosphate cytidylyltransferase: D3H41_13850.
4) 4-(Cytidine 5'-diphospho)-2-C-methyl-D-erythritol => 2-Phospho-4-(cytidine 5'-diphospho)-2-C-methyl-D-erythritol. 4-(Cytidine 5'-diphospho)-2-C-methyl-D-erythritol + ATP <=> 2-Phospho-4-(cytidine 5'-diphospho)-2-C-methyl-D-erythritol + ADP (R05634, EC 2.7.1.148). Catalysed by 4-diphosphocytidyl-2-C-methyl-D-erythritol kinase: D3H41_03805.
5) 2-Phospho-4-(cytidine 5'-diphospho)-2-C-methyl-D-erythritol => 2-C-Methyl-D-erythritol 2,4-cyclodiphosphate. 2-Phospho-4-(cytidine 5'-diphospho)-2-C-methyl-D-erythritol <=> 2-C-Methyl-D-erythritol 2,4-cyclodiphosphate + CMP (R05637, EC 4.6.1.12). Catalysed by 2-C-methyl-D-erythritol 2,4-cyclodiphosphate synthase: D3H41_13845.
6) 2-C-Methyl-D-erythritol 2,4-cyclodiphosphate => 1-Hydroxy-2-methyl-2-butenyl 4-diphosphate. 2-C-Methyl-D-erythritol 2,4-cyclodiphosphate + 2 Reduced ferredoxin <=> 1-Hydroxy-2-methyl-2-butenyl 4-diphosphate + H2O + 2 Oxidized ferredoxin (R08689, EC 1.17.7.1). Catalysed by (E)-4-hydroxy-3-methylbut-2-enyl-diphosphate synthase: D3H41_02925. Alternatively: 1-Hydroxy-2-methyl-2-butenyl 4-diphosphate + H2O + Oxidized flavodoxin <=> 2-C-Methyl-D-erythritol 2,4-cyclodiphosphate + Reduced flavodoxin (R10859, EC 1.17.7.3). Catalysed by (E)-4-hydroxy-3-methylbut-2-enyl-diphosphate synthase: D3H41_02925.
7) 1-Hydroxy-2-methyl-2-butenyl 4-diphosphate => Isopentenyl diphosphate. 1-Hydroxy-2-methyl-2-butenyl 4-diphosphate + 2 Reduced ferredoxin + 2 H+ <=> Isopentenyl diphosphate + 2 Oxidized ferredoxin + H2O (R05884, EC 1.17.7.4). Catalysed by 4-hydroxy-3-methylbut-2-en-1-yl diphosphate reductase: D3H41_02525.
8) Isopentenyl diphosphate <=> Dimethylallyl diphosphate (R01123, EC 5.3.3.2). Catalysed by isopentenyl-diphosphate Delta-isomerase: D3H41_21195.

C10-C20 isoprenoid biosynthesis, bacteria (module M00364, complete in this genome)
1) Dimethylallyl diphosphate + Isopentenyl diphosphate => Geranyl diphosphate. Dimethylallyl diphosphate + Isopentenyl diphosphate <=> Diphosphate + Geranyl diphosphate (R01658, EC 2.5.1.1). Catalysed by farnesyl diphosphate synthase: D3H41_03450.
2) Geranyl diphosphate + Isopentenyl diphosphate => trans,trans-Farnesyl diphosphate. Geranyl diphosphate + Isopentenyl diphosphate <=> Diphosphate + trans,trans-Farnesyl diphosphate (R02003, EC 2.5.1.10). Catalysed by farnesyl diphosphate synthase: D3H41_03450.
3) trans,trans-Farnesyl diphosphate + Isopentenyl diphosphate => Geranylgeranyl diphosphate. Reaction R02061. No gene is listed for this step.

Further reactions
- Acetyl-CoA <=> Acetoacetyl-CoA. 2 Acetyl-CoA <=> CoA + Acetoacetyl-CoA (R00238, EC 2.3.1.9). Catalysed by acetyl-CoA C-acetyltransferase: D3H41_17160, D3H41_19510, D3H41_20190.
- (S)-3-Hydroxy-3-methylglutaryl-CoA => (R)-Mevalonate. (R)-Mevalonate + CoA + 2 NADP+ <=> (S)-3-Hydroxy-3-methylglutaryl-CoA + 2 NADPH + 2 H+ (R02082, EC 1.1.1.34). Catalysed by hydroxymethylglutaryl-CoA reductase (NADPH): D3H41_18010.
- trans-Anhydromevalonate 5-phosphate => Isopentenyl phosphate. trans-Anhydromevalonate 5-phosphate <=> Isopentenyl phosphate + CO2 (R12895, EC 4.1.1.126). Catalysed by flavin prenyltransferase: D3H41_01560.
- 1-Hydroxy-2-methyl-2-butenyl 4-diphosphate => Dimethylallyl diphosphate. Dimethylallyl diphosphate + 2 Oxidized ferredoxin + H2O <=> 1-Hydroxy-2-methyl-2-butenyl 4-diphosphate + 2 Reduced ferredoxin + 2 H+ (R08210, EC 1.17.7.4). Catalysed by 4-hydroxy-3-methylbut-2-en-1-yl diphosphate reductase: D3H41_02525.
- trans,trans-Farnesyl diphosphate => di-trans,poly-cis-Undecaprenyl diphosphate. trans,trans-Farnesyl diphosphate + 8 Isopentenyl diphosphate <=> di-trans,poly-cis-Undecaprenyl diphosphate + 8 Diphosphate (R06447, EC 2.5.1.31). Catalysed by undecaprenyl diphosphate synthase: D3H41_12570.
- trans,trans-Farnesyl diphosphate => all-trans-Octaprenyl diphosphate. trans,trans-Farnesyl diphosphate + 5 Isopentenyl diphosphate <=> all-trans-Octaprenyl diphosphate + 5 Diphosphate (R09248, EC 2.5.1.90). Catalysed by octaprenyl-diphosphate synthase: D3H41_01630.

Compounds on the reference map, across all species
Pyruvate; Acetyl-CoA; D-Glyceraldehyde 3-phosphate; Isopentenyl diphosphate; Dimethylallyl diphosphate; Acetoacetyl-CoA; Geranyl diphosphate; Geranylgeranyl diphosphate; (S)-3-Hydroxy-3-methylglutaryl-CoA; (R)-Mevalonate; trans,trans-Farnesyl diphosphate; (R)-5-Phosphomevalonate; (2E,6E)-Farnesol; (R)-5-Diphosphomevalonate; all-trans-Hexaprenyl diphosphate; cis-1,4-Polyisoprene; 2-trans,6-trans-Farnesal; all-trans-Nonaprenyl diphosphate; all-trans-Octaprenyl diphosphate; all-trans-Heptaprenyl diphosphate; all-trans-Pentaprenyl diphosphate; Protein C-terminal S-farnesyl-L-cysteine; di-trans,poly-cis-Undecaprenyl diphosphate; Protein C-terminal S-farnesyl-L-cysteine methyl ester; Phytyl diphosphate; ditrans,polycis-Polyprenyl diphosphate; Polyprenol; 2-C-Methyl-D-erythritol 4-phosphate; 4-(Cytidine 5'-diphospho)-2-C-methyl-D-erythritol; 2-Phospho-4-(cytidine 5'-diphospho)-2-C-methyl-D-erythritol; 1-Deoxy-D-xylulose 5-phosphate; 2-C-Methyl-D-erythritol 2,4-cyclodiphosphate; 1-Hydroxy-2-methyl-2-butenyl 4-diphosphate; Isoprene; 2-cis,6-trans-Farnesyl diphosphate; all-trans-Decaprenyl diphosphate; trans,octacis-Decaprenyl diphosphate; Farnesylcysteine; 2-cis,6-cis-Farnesyl diphosphate; tritrans,heptacis-Undecaprenyl diphosphate; trans,polycis-Polyprenyl diphosphate; S-Farnesyl protein; trans,trans-Farnesyl phosphate; Isopentenyl phosphate; (R)-Mevalonate 3-phosphate; (R)-Mevalonate 3,5-bisphosphate; trans-Anhydromevalonate 5-phosphate

Modules complete in this genome
- C10-C20 isoprenoid biosynthesis, bacteria (M00364)
- C5 isoprenoid biosynthesis, non-mevalonate pathway (M00096)

Related pathways
- Glycolysis / Gluconeogenesis; Ubiquinone and other terpenoid-quinone biosynthesis; Cysteine and methionine metabolism
